# L484_008295 targets

Organism: Morus notabilis
Source: PlantRegMap
Method: promoter motif matches that lie in conserved elements or pass the FunTFBS conservation filter

Targets with a functional binding site (FunTFBS) (13):
L484_020635, L484_006078, L484_018964, L484_017825, L484_006947, L484_019283, hypothetical, L484_027562, L484_021336, L484_027823, L484_026995, L484_009013, L484_021940

Targets with a motif in a conserved element (95):
L484_000646, L484_000674, L484_001667, L484_002116, L484_002337, L484_002576, L484_002976, L484_003027, L484_003117, L484_003344, L484_003477, L484_003693, L484_004316, L484_004427, L484_004477, L484_005029, L484_005322, L484_005331, L484_005504, L484_005729, L484_006420, L484_006537, L484_007123, L484_007124, L484_007225,
L484_007236, L484_007351, L484_007500, L484_007645, L484_007979, L484_008054, L484_008183, L484_008601, L484_008695, L484_009070, L484_009092, L484_009172, L484_009220, L484_010024, L484_010210, L484_010763, L484_011165, L484_011606, L484_011940, L484_012249, L484_012576, L484_012679, L484_013019, L484_013119, L484_013617,
L484_014197, L484_014619, L484_015017, L484_015060, L484_015321, L484_015381, L484_015873, L484_015964, L484_017256, L484_017434, L484_017602, L484_017818, L484_018242, L484_018894, L484_018985, L484_019053, L484_019629, L484_019841, L484_020506, L484_020634, L484_020966, L484_020969, L484_020973, L484_021087, L484_021222,
L484_021300, L484_021354, L484_021739, L484_022346, L484_023217, L484_023267, L484_023284, L484_023335, L484_024338, L484_024495, L484_024556, L484_024574, L484_024596, L484_025646, L484_025709, L484_025746, L484_026429, L484_027320, L484_027423, L484_027770
